Cell cycle organisation > DNA replication > elongation > DNA polymerase delta complex
Lotus japonicus, MapMan bin assignment (PLAZA 5.0)

Identifier: 13.2.3.2
Parent bin: Cell cycle organisation > DNA replication > elongation
Child terms with annotated genes: Cell cycle organisation > DNA replication > elongation > DNA polymerase delta complex > component POLD1 (1); Cell cycle organisation > DNA replication > elongation > DNA polymerase delta complex > component POLD2 (1); Cell cycle organisation > DNA replication > elongation > DNA polymerase delta complex > component POLD3 (1); Cell cycle organisation > DNA replication > elongation > DNA polymerase delta complex > component POLD4 (1)

Cell cycle organisation > DNA replication > elongation > DNA polymerase delta complex > component POLD1 (1):
- Lj1g0002975

Cell cycle organisation > DNA replication > elongation > DNA polymerase delta complex > component POLD2 (1):
- Lj1g0006426

Cell cycle organisation > DNA replication > elongation > DNA polymerase delta complex > component POLD3 (1):
- Lj3g0025969

Cell cycle organisation > DNA replication > elongation > DNA polymerase delta complex > component POLD4 (1):
Lj4g0020860
